Glycine biosynthesis in Mycobacterium attenuatum

Class: Amino-acid biosynthesis. Proteins placed by automatic annotation (unreviewed entries).

Sub-pathway: glycine from L-serine
Step 1 of 1: glycine hydroxymethyltransferase (EC 2.1.2.1). Genes: glyA1 (LAUMK136_04226, A0A498QB18)
  (6R)-5,10-methylene-5,6,7,8-tetrahydrofolate + glycine + H2O = (6S)-5,6,7,8-tetrahydrofolate + L-serine [RHEA:15481]
